Organism: Aegilops tauschii
Source: MapMan bin assignment (PLAZA 5.0)

Genes assigned to this bin (6):
AET1Gv20545700, AET1Gv20607000, AET2Gv20874400, AET2Gv20917200, AET2Gv21055800, AET6Gv20630100

MapMan bin: Cell cycle organisation > cell cycle control > cyclin-dependent regulation > cyclin activities > cyclin (CYCP)
Identifier: 13.1.1.1.7
Parent bin: Cell cycle organisation > cell cycle control > cyclin-dependent regulation > cyclin activities
